N(7)-methylguanine-tRNA biosynthesis in Paenibacillus zeisoli

Class: tRNA modification. Proteins placed by automatic annotation (unreviewed entries).

Member: tRNA (guanine(46)-N(7))-methyltransferase (EC 2.1.1.33). Genes: trmB (EJP77_17650, A0A3S1B6B9)
  guanosine(46) in tRNA + S-adenosyl-L-methionine = N(7)-methylguanosine(46) in tRNA + S-adenosyl-L-homocysteine [RHEA:42708]
